Organism: Arabidopsis thaliana
Source: MapMan bin assignment (MapMan store resource 532)

Genes assigned to this bin (2):
- AT5G18180 (H/ACA ribonucleoprotein complex, subunit Gar1/Naf1 protein)
- AT3G03920 (H/ACA ribonucleoprotein complex, subunit Gar1/Naf1 protein)

MapMan bin: Protein biosynthesis > ribosome biogenesis > rRNA biosynthesis > post-transcriptional rRNA modification > pseudouridylation > H/ACA small nucleolar ribonucleoprotein (snoRNP) rRNA pseudouridylation complex > core component Gar1
Identifier: 17.1.1.2.2.1.2
Parent bin: Protein biosynthesis > ribosome biogenesis > rRNA biosynthesis > post-transcriptional rRNA modification > pseudouridylation > H/ACA small nucleolar ribonucleoprotein (snoRNP) rRNA pseudouridylation complex
